Organism: Pseudomonas fluvialis. Proteins placed by automatic annotation (unreviewed entries).

Sub-pathway: glutathione from L-cysteine and L-glutamate
Step 1 of 2: glutamate--cysteine ligase (EC 6.3.2.2). Genes: gshA (HNP49_002923, A0A7X0EVM9)
  L-cysteine + L-glutamate + ATP = gamma-L-glutamyl-L-cysteine + ADP + phosphate + H(+) [RHEA:13285]
Step 2 of 2: glutathione synthase (EC 6.3.2.3). Genes: gshB (HNP49_000514, A0A7X0BSA6)
  gamma-L-glutamyl-L-cysteine + glycine + ATP = glutathione + ADP + phosphate + H(+) [RHEA:13557]

Pathway: glutathione biosynthesis (sulfur metabolism) in Pseudomonas fluvialis.
